Assembly of active LPL and LIPC lipase complexes

Organism: Xenopus tropicalis
Source: Reactome R-XTR-8963889; GO: plasma lipoprotein particle remodeling (GO:0034369)

Inferred computationally, by protein orthology, from the curated human pathway; names of forms and residue numbers follow that pathway's proteins.

PMID: 21844202, 24909692, 21666694, 17088546, 30288870, 7592670

Parent pathway: Plasma lipoprotein remodeling

Steps, following the curated links (steps without a link are placed after those that make their inputs):

Step 1: LMF1,2 bind LIPC dimer
Inputs: LMF1,2 [endoplasmic reticulum membrane] + LIPC dimer [endoplasmic reticulum lumen]
Outputs: LIPC dimer:LMF1,2 [endoplasmic reticulum membrane]
Where:
  LMF1,2 = any of LMF1, LMF2
  LIPC dimer = complex of 2 LIPC
  LIPC dimer:LMF1,2 = complex of LMF1,2, LIPC dimer
PMID: 24909692, 9379936, 17994020
Followed by: step 2

Step 2: LMF1,2 transport LIPC dimer from ER lumen to extracellular region
Inputs: LIPC dimer:LMF1,2 [endoplasmic reticulum membrane]
Outputs: LIPC dimer [extracellular region] + LMF1,2 [endoplasmic reticulum membrane]
PMID: 24909692, 9379936, 17994020
Followed by: step 3

Step 3: LIPC dimer binds heparin
Inputs: LIPC dimer + Heparins
Outputs: LIPC dimer:heparin
Compartment: extracellular region
Where:
  LIPC dimer:heparin = complex of LIPC dimer, Heparins
PMID: 30288870
Followed by: step 4

Step 4: LIPC dimer hydrolyses TAG to DAG and FA
Inputs: TAGs + H2O
Outputs: DAGs + FAs
Compartment: extracellular region
Enzyme or catalyst: LIPC dimer:heparin, triacylglycerol lipase activity (EC 3.1.1.3)
Where:
  TAGs = triglyceride
  DAGs = diglyceride
  FAs = fatty acid
PMID: 15284087, 8485124, 1301939

Step 5: HSPG binds LPL dimer
Inputs: HSPG [plasma membrane] + LPL dimer [extracellular region]
Outputs: HSPG:LPL dimer [plasma membrane]
Where:
  HSPG = heparan sulfate proteoglycan
  LPL dimer = complex of 2 LPL
  HSPG:LPL dimer = complex of HSPG, LPL dimer
PMID: 9136889, 7592670

Members (4): lipc, lmf1, lmf2, lpl